L-valine biosynthesis in Aspergillus parasiticus

Class: Amino-acid biosynthesis. Proteins placed by automatic annotation (unreviewed entries).

Sub-pathway: L-valine from pyruvate
Step 1 of 4: acetolactate synthase (EC 2.2.1.6). Genes: BDV34DRAFT_216110 (A0A5N6D9F5), BDV34DRAFT_194909 (A0A5N6DLF1)
  2 pyruvate + H(+) = (2S)-2-acetolactate + CO2 [RHEA:25249]
Step 2 of 4: ketol-acid reductoisomerase (NADP(+)) (EC 1.1.1.86); ketol-acid reductoisomerase [NAD(P)(+)] (EC 1.1.1.383). Genes: BDV34DRAFT_206714 (A0A5N6D5F1)
  (2R)-2,3-dihydroxy-3-methylbutanoate + NADP(+) = (2S)-2-acetolactate + NADPH + H(+) [RHEA:22068]
  (2R,3R)-2,3-dihydroxy-3-methylpentanoate + NADP(+) = (S)-2-ethyl-2-hydroxy-3-oxobutanoate + NADPH + H(+) [RHEA:13493]
Step 3 of 4: dihydroxy-acid dehydratase (EC 4.2.1.9). Genes: BDV34DRAFT_81088 (A0A5N6DMN8), BDV34DRAFT_191084 (A0A5N6DSX1), BDV34DRAFT_186149 (A0A5N6E0U7)
  (2R)-2,3-dihydroxy-3-methylbutanoate = 3-methyl-2-oxobutanoate + H2O [RHEA:24809]
  (2R,3R)-2,3-dihydroxy-3-methylpentanoate = (S)-3-methyl-2-oxopentanoate + H2O [RHEA:27694]

Not placed at a step:
Other members. Genes: BDV34DRAFT_207391 (A0A5N6D2P0)
